One subsystem of AGORA2 Fusicatenibacter saccharivorans ERR1022400, a genome-scale metabolic model of Fusicatenibacter saccharivorans ERR1022400, version 2.01: 17 reactions and 20 genes.

1. alcohol dehydrogenase (glycerol), EC 1.1.1.1
   D-Glyceraldehyde + H+ + NADH <-> Glycerol + NAD+  (cytosol)
   Genes: ERR1022400.contigs.RAST.CDS.353 or ERR1022400.contigs.RAST.CDS.1911

2. alcohol dehydrogenase (butanol), EC 1.1.1.-
   butanol + NAD+ <-> Butanal + H+ + NADH  (cytosol)
   Genes: (ERR1022400.contigs.RAST.CDS.1226 or ERR1022400.contigs.RAST.CDS.2377 or ERR1022400.contigs.RAST.CDS.3647) and unknown gene

3. Hydroxyacylglutathione Hydrolase, EC 3.1.2.6
   H2O + (R)-S-lactoylglutathionate(1-) -> Reduced glutathione + H+ + D-lactate  (cytosol)
   Genes: ERR1022400.contigs.RAST.CDS.714 or ERR1022400.contigs.RAST.CDS.3295

4. D-Lactate dehydrogenase irreversible, EC 1.1.2.4, 1.1.2.5
   2 Ferricytochrome c + D-lactate -> 2 Ferrocytochrome C + 2 H+ + Pyruvate  (cytosol)
   Genes: ERR1022400.contigs.RAST.CDS.1815

5. D-Lactate Dehydrogenase, EC 1.1.1.28
   D-lactate + NAD+ <-> H+ + NADH + Pyruvate  (cytosol)
   Genes: ERR1022400.contigs.RAST.CDS.1815

6. pyruvate formate lyase, EC 2.3.1.54
   CoA + Pyruvate -> Acetyl-CoA + Formate  (cytosol)
   Genes: ERR1022400.contigs.RAST.CDS.1891 or ERR1022400.contigs.RAST.CDS.3769

7. Acetyl-CoA:carbon-dioxide ligase (ADP-forming), EC 6.4.1.2
   Acetyl-CoA + Carboxybiotin-carboxyl-carrier protein -> Holocarboxylase (biotin covalent bound to Lys residue of apoC) + Malonyl-CoA  (cytosol)
   Genes: ERR1022400.contigs.RAST.CDS.2852 and (ERR1022400.contigs.RAST.CDS.2852 or ERR1022400.contigs.RAST.CDS.3602)

8. Pyruvate-flavodoxin oxidoreductase (EC 1.2.7.-), EC 1.2.7.1
   Acetyl-CoA + CO2 + Reduced ferredoxin <-> CoA + Oxidized ferredoxin + H+ + Pyruvate  (cytosol)
   Genes: ERR1022400.contigs.RAST.CDS.1643

9. phosphotransacetylase, EC 2.3.1.8
   Acetyl-CoA + phosphate <-> Acetyl phosphate + CoA  (cytosol)
   Genes: ERR1022400.contigs.RAST.CDS.1831

10. acetate kinase, EC 2.7.2.1
   Acetate + ATP <-> Acetyl phosphate + ADP  (cytosol)
   Genes: ERR1022400.contigs.RAST.CDS.1832

11. acylphosphatase (2), EC 3.6.1.7
   Acetyl phosphate + H2O -> Acetate + H+ + phosphate  (cytosol)
   Genes: ERR1022400.contigs.RAST.CDS.2411

12. D-lactate dehydrogenase, EC 1.1.2.4
   D-lactate + Ubiquinone-8 -> Pyruvate + Ubiquinol-8  (cytosol)
   Genes: ERR1022400.contigs.RAST.CDS.1815

13. L-Lactate dehydrogenase, irreversible
   2 Ferricytochrome c + L-lactate -> 2 Ferrocytochrome C + 2 H+ + Pyruvate  (cytosol)
   Genes: ERR1022400.contigs.RAST.CDS.3375

14. L-Lactate dehydrogenase (ubiquinone), EC 1.1.2.3
   L-lactate + Ubiquinone-8 -> Pyruvate + Ubiquinol-8  (cytosol)
   Genes: ERR1022400.contigs.RAST.CDS.3375

15. L-Lactate dehydrogenase (menaquinone), EC 1.1.2.3
   L-lactate + Menaquinone 8 -> Menaquinol 8 + Pyruvate  (cytosol)
   Genes: ERR1022400.contigs.RAST.CDS.3375

16. Malic Enzyme (NADP), EC 1.1.1.40
   L-malate + NADP+ -> CO2 + NADPH + Pyruvate  (cytosol)
   Genes: ERR1022400.contigs.RAST.CDS.2028

17. Methylglyoxal Synthase, EC 4.2.3.3
   Dihydroxyacetone phosphate -> methylglyoxal + phosphate  (cytosol)
   Genes: ERR1022400.contigs.RAST.CDS.2685 or ERR1022400.contigs.RAST.CDS.2278

Genes: ERR1022400.contigs.RAST.CDS.2852, ERR1022400.contigs.RAST.CDS.3602, ERR1022400.contigs.RAST.CDS.1832, ERR1022400.contigs.RAST.CDS.2411, ERR1022400.contigs.RAST.CDS.353, ERR1022400.contigs.RAST.CDS.1911, ERR1022400.contigs.RAST.CDS.1226, ERR1022400.contigs.RAST.CDS.2377, ERR1022400.contigs.RAST.CDS.3647, ERR1022400.contigs.RAST.CDS.1815, ERR1022400.contigs.RAST.CDS.714, ERR1022400.contigs.RAST.CDS.3295, ERR1022400.contigs.RAST.CDS.3375, ERR1022400.contigs.RAST.CDS.2028, ERR1022400.contigs.RAST.CDS.2685, ERR1022400.contigs.RAST.CDS.2278, ERR1022400.contigs.RAST.CDS.1891, ERR1022400.contigs.RAST.CDS.3769, ERR1022400.contigs.RAST.CDS.1643, ERR1022400.contigs.RAST.CDS.1831

Subsystem: Pyruvate metabolism